MapMan bin: Phytohormone action > jasmonic acid
Species: Brachypodium distachyon
Database: MapMan bin assignment (PLAZA 5.0)
Identifier: 11.7
Parent bin: Phytohormone action
Child terms with annotated genes: Phytohormone action > jasmonic acid > biosynthesis (14); Phytohormone action > jasmonic acid > perception and signal transduction (6); Phytohormone action > jasmonic acid > conjugation and degradation (7)

Phytohormone action > jasmonic acid > biosynthesis (14):
- LOC100842451 (allene oxide synthase 3)
- LOC100829167 (allene oxide cyclase, chloroplastic)
- LOC100821730 (probable lipoxygenase 8, chloroplastic)
- LOC100831197 (putative lipoxygenase 5)
- LOC100839139 (allene oxide synthase 1, chloroplastic)
- LOC100844110 (allene oxide synthase 2)
- LOC100824090 (lipoxygenase 2.3, chloroplastic)
- LOC100829163 (probable lipoxygenase 6)
- LOC100824540 (uncharacterized LOC100824540)
- LOC100823392 (12-oxophytodienoate reductase 7)
- LOC100824216 (peroxisomal acyl-coenzyme A oxidase 1)
- LOC100832776 (lipoxygenase 2.3, chloroplastic)
- LOC100829365 (4-coumarate--CoA ligase-like 4)
- LOC100842302 (acyl-CoA thioesterase 2)

Phytohormone action > jasmonic acid > perception and signal transduction (6):
- LOC100825916 (coronatine-insensitive protein homolog 1b)
- LOC100828261 (protein TIFY 11c)
- LOC100828668 (protein TIFY 10b)
- LOC100829997 (coronatine-insensitive protein homolog 1a)
- LOC100845206 (protein TIFY 10b)
- LOC100845226 (coronatine-insensitive protein homolog 2)

Phytohormone action > jasmonic acid > conjugation and degradation (7):
- LOC100831121 (cytochrome P450 94C1)
- LOC100844662 (jasmonic acid-amido synthetase JAR2)
- LOC100845441 (cytochrome P450 94C1)
- LOC100821807 (jasmonic acid-amido synthetase JAR1)
- LOC100844511 (cytochrome P450 94C1)
- LOC100823617 (cytochrome P450 94B3)
- LOC100845280 (cytochrome P450 94C1)
